Alanine and Aspartate Metabolism in Psychrobacter phenylpyruvicus DSM 7000 NBRC 102152
Subsystem of EMBL GEMs Psychrobacter phenylpyruvicus DSM 7000 NBRC 102152, a genome-scale metabolic model of Psychrobacter phenylpyruvicus DSM 7000 NBRC 102152. It holds 7 reactions and 8 genes.
The model file names no subsystems; reactions are grouped by the subsystem or pathway that their identifiers have in BiGG, VMH, KEGG or MetaCyc, so a group may be only a fragment of its pathway.

- L-Alanine <=> D-Alanine in the cytosol. Alanine racemase (EC 5.1.1.1), encoded by WP_028859251.1.
- 2-Oxoglutarate + L-Alanine <=> L-Glutamate + Pyruvate in the cytosol. L-alanine transaminase (EC 2.6.1.2), encoded by WP_028859486.1 or WP_028859846.1.
- 2-Oxoglutarate + L-Aspartate <=> L-Glutamate + Oxaloacetate in the cytosol. Aspartate transaminase (EC 2.6.1.1), encoded by WP_028859486.1 or WP_028859846.1 or WP_081794371.1.
- L-Alanine + Oxaloacetate <=> L-Aspartate + Pyruvate in the cytosol. E L-alanine-alpha-keto acid aminotransferase (EC 2.6.1.12), encoded by WP_028858620.1.
- L-Aspartate + H2O + O2 => Hydrogen peroxide + Ammonium + Oxaloacetate in the cytosol. L-aspartate oxidase (EC 1.4.3.2), encoded by WP_081794411.1.
- L-Aspartate => Fumarate + Ammonium in the cytosol. L-aspartase (EC 4.3.1.1), encoded by WP_028858529.1.
- 4-Phospho-L-aspartate + H+ + NADPH => L-Aspartate 4-semialdehyde + NADP+ + Phosphate in the cytosol. Aspartate semialdehyde dehydrogenase  irreversible (EC 1.2.1.11), encoded by WP_028858712.1.